AMP biosynthesis via de novo pathway in Mucilaginibacter hurinus

Class: Purine metabolism. Proteins placed by automatic annotation (unreviewed entries).

Sub-pathway: AMP from IMP
Step 1 of 2: adenylosuccinate synthase (EC 6.3.4.4). Genes: purA (DJ568_01140, A0A367GUZ0)
  IMP + L-aspartate + GTP = N(6)-(1,2-dicarboxyethyl)-AMP + GDP + phosphate + 2 H(+) [RHEA:15753]
Step 2 of 2: adenylosuccinate lyase (EC 4.3.2.2). Genes: DJ568_08495 (A0A367GQS2)
  (2S)-2-[5-amino-1-(5-phospho-beta-D-ribosyl)imidazole-4-carboxamido]succinate = 5-amino-1-(5-phospho-beta-D-ribosyl)imidazole-4-carboxamide + fumarate [RHEA:23920]
  N(6)-(1,2-dicarboxyethyl)-AMP = fumarate + AMP [RHEA:16853]
